Mycolic acid biosynthesis - Congregicoccus parvus
KEGG pathway oba00074
Organism: Congregicoccus parvus (Prokaryotes > Bacteria > Verrucomicrobiota > Congregicoccus)
Projected from a reference pathway through KEGG orthologs, so not all of it need apply to this organism.
Only part of this genome's gene assignments is listed here.
Class: Metabolism > Lipid metabolism

## Reactions
Malonyl-CoA + Acyl-carrier protein => Malonyl-[acyl-carrier protein]. Malonyl-CoA + Acyl-carrier protein <=> CoA + Malonyl-[acyl-carrier protein] (R01626, EC 2.3.1.39). Catalysed by [acyl-carrier-protein] S-malonyltransferase: fabD (ASA1KI_30830).
Apo-[acyl-carrier protein] => Acyl-carrier protein. CoA + Apo-[acyl-carrier protein] <=> Adenosine 3',5'-bisphosphate + Acyl-carrier protein (R01625, EC 2.7.8.7). Catalysed by holo-[acyl-carrier protein] synthase: acpS (ASA1KI_01700).
